# Pentose phosphate pathway - Leishmania mexicana
KEGG pathway lmi00030
Organism: Leishmania mexicana (Eukaryotes > Protists > Euglenozoa > Kinetoplasts)
Derived from the reference map by orthology, which does not show that the pathway is active here.
Only part of this genome's gene assignments is listed here.
Class: Metabolism > Carbohydrate metabolism

[Pentose phosphate pathway (Pentose phosphate cycle) (module M00004, complete in this genome)]
1) beta-D-Glucose 6-phosphate => D-Glucono-1,5-lactone 6-phosphate. beta-D-Glucose 6-phosphate + NADP+ <=> D-Glucono-1,5-lactone 6-phosphate + NADPH + H+ (R02736, EC 1.1.1.363, 1.1.1.49). Catalysed by glucose-6-phosphate 1-dehydrogenase: LMXM_33_0080. Alternatively: beta-D-Glucose 6-phosphate + NAD+ <=> D-Glucono-1,5-lactone 6-phosphate + NADH + H+ (R10907, EC 1.1.1.363). Catalysed by glucose-6-phosphate 1-dehydrogenase: LMXM_33_0080.
2) D-Glucono-1,5-lactone 6-phosphate => 6-Phospho-D-gluconate. D-Glucono-1,5-lactone 6-phosphate + H2O <=> 6-Phospho-D-gluconate (R02035, EC 3.1.1.31). Catalysed by 6-phosphogluconolactonase: LMXM_26_2700.
3) 6-Phospho-D-gluconate => D-Ribulose 5-phosphate. 6-Phospho-D-gluconate + NADP+ <=> D-Ribulose 5-phosphate + CO2 + NADPH + H+ (R01528, EC 1.1.1.44). Catalysed by 6-phosphogluconate dehydrogenase: LMXM_34_3340. Alternatively: 6-Phospho-D-gluconate + NAD+ <=> D-Ribulose 5-phosphate + CO2 + NADH + H+ (R10221, EC 1.1.1.343). Catalysed by 6-phosphogluconate dehydrogenase: LMXM_34_3340.
4) D-Ribulose 5-phosphate <=> D-Xylulose 5-phosphate (R01529, EC 5.1.3.1). Catalysed by ribulose-phosphate 3-epimerase: LMXM_32_1570.
5) From the product of step 3: D-Ribulose 5-phosphate <=> D-Ribose 5-phosphate. D-Ribose 5-phosphate <=> D-Ribulose 5-phosphate (R01056, EC 5.3.1.6). Catalysed by ribose 5-phosphate isomerase B: LMXM_28_1970.
6) D-Ribose 5-phosphate + D-Xylulose 5-phosphate <=> Sedoheptulose 7-phosphate + D-Glyceraldehyde 3-phosphate. Sedoheptulose 7-phosphate + D-Glyceraldehyde 3-phosphate <=> D-Ribose 5-phosphate + D-Xylulose 5-phosphate (R01641, EC 2.2.1.1). Catalysed by transketolase: LMXM_24_2060.
7) Sedoheptulose 7-phosphate + D-Glyceraldehyde 3-phosphate <=> D-Erythrose 4-phosphate + D-Fructose 6-phosphate (R08575, EC 2.2.1.2). Catalysed by transaldolase: LMXM_16_0760.
8) D-Erythrose 4-phosphate + D-Xylulose 5-phosphate <=> D-Fructose 6-phosphate + D-Glyceraldehyde 3-phosphate. D-Fructose 6-phosphate + D-Glyceraldehyde 3-phosphate <=> D-Erythrose 4-phosphate + D-Xylulose 5-phosphate (R01067, EC 2.2.1.1). Catalysed by transketolase: LMXM_24_2060.
9) D-Fructose 6-phosphate <=> alpha-D-Glucose 6-phosphate. alpha-D-Glucose 6-phosphate <=> D-Fructose 6-phosphate (R13199, EC 5.3.1.9). Catalysed by glucose-6-phosphate isomerase: LMXM_12_0530.
10) alpha-D-Glucose 6-phosphate <=> beta-D-Glucose 6-phosphate (R02739, EC 5.3.1.9). Catalysed by glucose-6-phosphate isomerase: LMXM_12_0530.

[Further reactions]
- D-Fructose 6-phosphate => D-Fructose 1,6-bisphosphate. ATP + D-Fructose 6-phosphate <=> ADP + D-Fructose 1,6-bisphosphate (R00756, EC 2.7.1.11). Catalysed by 6-phosphofructokinase 1: LMXM_08_29_2510.
- D-Fructose 1,6-bisphosphate <=> D-Glyceraldehyde 3-phosphate. D-Fructose 1,6-bisphosphate <=> Glycerone phosphate + D-Glyceraldehyde 3-phosphate (R01068, EC 4.1.2.13). Catalysed by fructose-bisphosphate aldolase, class I: LMXM_36_1260.
- D-Ribose 5-phosphate <=> 5-Phospho-alpha-D-ribose 1-diphosphate. ATP + D-Ribose 5-phosphate <=> AMP + 5-Phospho-alpha-D-ribose 1-diphosphate (R01049, EC 2.7.6.1). Catalysed by ribose-phosphate pyrophosphokinase: LMXM_08_0510, LMXM_08_1130, LMXM_32_1930, LMXM_36_5390.
- D-Fructose 1,6-bisphosphate => D-Fructose 6-phosphate. D-Fructose 1,6-bisphosphate + H2O <=> D-Fructose 6-phosphate + Orthophosphate (R00762, EC 3.1.3.11). Catalysed by fructose-1,6-bisphosphatase I: LMXM_04_1160.
- alpha-D-Glucose 6-phosphate <=> beta-D-Fructose 6-phosphate (R02740, EC 5.3.1.9). Catalysed by glucose-6-phosphate isomerase: LMXM_12_0530.
- D-Ribose <=> D-Ribose 5-phosphate. ATP + D-Ribose <=> ADP + D-Ribose 5-phosphate (R01051, EC 2.7.1.15). Catalysed by ribokinase: LMXM_27_0420.
- alpha-D-Ribose 1-phosphate <=> D-Ribose 5-phosphate (R01057, EC 5.4.2.2). Catalysed by phosphoglucomutase: LMXM_21_0640, LMXM_33_3780.
- 2-Deoxy-D-ribose 5-phosphate <=> D-Glyceraldehyde 3-phosphate. 2-Deoxy-D-ribose 5-phosphate <=> D-Glyceraldehyde 3-phosphate + Acetaldehyde (R01066, EC 4.1.2.4). Catalysed by deoxyribose-phosphate aldolase: LMXM_06_1070.
- Deoxyribose <=> 2-Deoxy-D-ribose 5-phosphate. 2-Deoxy-D-ribose 5-phosphate + ADP <=> Deoxyribose + ATP (R02750, EC 2.7.1.15). Catalysed by ribokinase: LMXM_27_0420.

[Modules complete in this genome]
- Pentose phosphate pathway (Pentose phosphate cycle) (M00004)
- PRPP biosynthesis, ribose-5P => PRPP (M00005)
- Pentose phosphate pathway, oxidative phase, glucose-6P => ribulose-5P (M00006)
- Pentose phosphate pathway, non-oxidative phase, fructose-6P => ribose-5P (M00007)
